Organism: Mus musculus
Source: Rat Genome Database disease ontology annotations
Evidence codes: ISO sequence orthology

Genes annotated directly (2):
- Cyp1b1 (cytochrome P450, family 1, subfamily b, polypeptide 1): ISO from ClinVar PMID:10655546
- Speg (SPEG complex locus): ISO from OMIM; ISO from ClinVar PMID:16199547

Disease: centronuclear myopathy 5
An autosomal recessive centronuclear myopathy characterized by severe neonatal hypotonia, respiratory insufficiency, and difficulty feeding that has material basis in homozygous or compound heterozygous mutation in SPEG on 2q35.
Identifier: DOID:0111222
Synonyms: CNM5; SPEG-RELATED CONDITION; SPEG-RELATED CONGENITAL MYOPATHY; SPEG-RELATED DISORDERS
Parent terms: is a autosomal recessive centronuclear myopathy
